UDP-alpha-D-glucuronate biosynthesis in Sulfitobacter donghicola DSW-25 = KCTC 12864 = JCM 14565

Class: Nucleotide-sugar biosynthesis. Proteins placed by automatic annotation (unreviewed entries).

Sub-pathway: UDP-alpha-D-glucuronate from UDP-alpha-D-glucose
Step 1 of 1: UDP-glucose 6-dehydrogenase (EC 1.1.1.22). Genes: DSW25_05435 (A0A073IDS3)
  UDP-alpha-D-glucose + 2 NAD(+) + H2O = UDP-alpha-D-glucuronate + 2 NADH + 3 H(+) [RHEA:23596]
